beta-Alanine metabolism - Arthrobacter sp. PAMC25564
KEGG pathway artp00410
Organism: Arthrobacter sp. PAMC25564 (Prokaryotes > Bacteria > Actinomycetota > Arthrobacter)
Projected from a reference pathway through KEGG orthologs, so not all of it need apply to this organism.
Class: Metabolism > Metabolism of other amino acids

Reactions:
- Propanoyl-CoA <=> Propenoyl-CoA. Propanoyl-CoA + Oxygen <=> Propenoyl-CoA + Hydrogen peroxide (R12356, EC 1.3.3.6). Catalysed by acyl-CoA oxidase: E5206_12820.
- Propenoyl-CoA <=> 3-Hydroxypropionyl-CoA. 3-Hydroxypropionyl-CoA <=> Propenoyl-CoA + H2O (R03045, EC 4.2.1.17). Catalysed by enoyl-CoA hydratase: E5206_01255.
- 3-Oxopropanoate => Acetyl-CoA. 3-Oxopropanoate + CoA + NAD+ <=> Acetyl-CoA + CO2 + NADH + H+ (R00705, EC 1.2.1.18, 1.2.1.27). Catalysed by malonate-semialdehyde dehydrogenase (acetylating) / methylmalonate-semialdehyde dehydrogenase: E5206_01270, E5206_18635.
- 3-Oxopropanoate => Acetyl-CoA. 3-Oxopropanoate + CoA + NADP+ <=> Acetyl-CoA + CO2 + NADPH + H+ (R00706, EC 1.2.1.18). Catalysed by malonate-semialdehyde dehydrogenase (acetylating) / methylmalonate-semialdehyde dehydrogenase: E5206_01270, E5206_18635.
- beta-Alanine <=> 3-Oxopropanoate. beta-Alanine + 2-Oxoglutarate <=> 3-Oxopropanoate + L-Glutamate (R00908, EC 2.6.1.19). Catalysed by 4-aminobutyrate aminotransferase / (S)-3-amino-2-methylpropionate transaminase / 5-aminovalerate transaminase: gabT (E5206_06460), gabT (E5206_12410).
- beta-Alanine => Pantothenate. ATP + (R)-Pantoate + beta-Alanine <=> AMP + Diphosphate + Pantothenate (R02473, EC 6.3.2.1). Catalysed by pantoate--beta-alanine ligase: E5206_02125.
- L-Aspartate => beta-Alanine. L-Aspartate <=> beta-Alanine + CO2 (R00489, EC 4.1.1.11, 4.1.1.15). Catalysed by aspartate 1-decarboxylase: E5206_04280; glutamate decarboxylase: E5206_13560.
- 3-Aminopropanal => beta-Alanine. 3-Aminopropanal + NAD+ + H2O <=> beta-Alanine + NADH + H+ (R00904, EC 1.2.1.3). Catalysed by aldehyde dehydrogenase (NAD+): E5206_02555, E5206_10720, E5206_12420.
- 4-Aminobutyraldehyde => 4-Aminobutanoate. 4-Aminobutyraldehyde + NAD+ + H2O <=> 4-Aminobutanoate + NADH + H+ (R02549, EC 1.2.1.3). Catalysed by aldehyde dehydrogenase (NAD+): E5206_02555, E5206_10720, E5206_12420.
- 1,3-Diaminopropane => 3-Aminopropanal. 1,3-Diaminopropane + Oxygen + H2O <=> 3-Aminopropanal + Ammonia + Hydrogen peroxide (R03139, EC 1.4.3.21). Catalysed by primary-amine oxidase: E5206_13635.
